MapMan bin: Protein modification > targeting peptide maturation > mitochondrion > mitochondrial intermediate peptidase (OCT1/MIP)
Species: Citrus clementina
Database: MapMan bin assignment (PLAZA 5.0)
Identifier: 18.11.2.4
Parent bin: Protein modification > targeting peptide maturation > mitochondrion

Genes assigned to this bin (1):
- LOC18033193 (mitochondrial intermediate peptidase, mitochondrial)
